Pathway: One carbon pool by folate - Sphingomonas sabuli
KEGG pathway ssau00670
Organism: Sphingomonas sabuli (Prokaryotes > Bacteria > Alphaproteobacteria > Sphingomonas)
The steps and any description are KEGG's general ones. This genome's genes are matched to them by orthology.
Only part of this genome's gene assignments is listed here.
Class: Metabolism > Metabolism of cofactors and vitamins

Reactions:
5,10-Methylenetetrahydrofolate <=> 5,10-Methenyltetrahydrofolate. 5,10-Methylenetetrahydrofolate + NADP+ <=> 5,10-Methenyltetrahydrofolate + NADPH (R01220, EC 1.5.1.5). Catalysed by methylenetetrahydrofolate dehydrogenase (NADP+) / methenyltetrahydrofolate cyclohydrolase: folD (H8M03_06845).
5,10-Methenyltetrahydrofolate <=> 10-Formyltetrahydrofolate. 5,10-Methenyltetrahydrofolate + H2O <=> 10-Formyltetrahydrofolate + H+ (R01655, EC 3.5.4.9). Catalysed by methylenetetrahydrofolate dehydrogenase (NADP+) / methenyltetrahydrofolate cyclohydrolase: folD.
Tetrahydrofolate <=> 5,10-Methylenetetrahydrofolate. [Protein]-S8-aminomethyldihydrolipoyllysine + Tetrahydrofolate <=> Dihydrolipoylprotein + 5,10-Methylenetetrahydrofolate + Ammonia (R04125, EC 2.1.2.10). Catalysed by glycine cleavage system T protein (aminomethyltransferase): gcvT (H8M03_01225).
5,10-Methylenetetrahydrofolate <=> Dihydrofolate. dUMP + 5,10-Methylenetetrahydrofolate <=> Dihydrofolate + dTMP (R02101, EC 2.1.1.45). Catalysed by thymidylate synthase: H8M03_11930.
5,10-Methylenetetrahydrofolate => 5-Methyltetrahydrofolate. 5-Methyltetrahydrofolate + NAD+ <=> 5,10-Methylenetetrahydrofolate + NADH + H+ (R07168, EC 1.5.1.54). Catalysed by methylenetetrahydrofolate reductase (NADH): metF (H8M03_11325).
5,10-Methenyltetrahydrofolate => Folinic acid. Folinic acid <=> 5,10-Methenyltetrahydrofolate + H2O (R02300, EC 2.1.2.10). Catalysed by glycine cleavage system T protein (aminomethyltransferase): gcvT.
5,10-Methenyltetrahydrofolate => Tetrahydrofolate. 5'-Phosphoribosylglycinamide + 5,10-Methenyltetrahydrofolate + H2O <=> 5'-Phosphoribosyl-N-formylglycinamide + Tetrahydrofolate (R04326, EC 2.1.2.2). Catalysed by phosphoribosylglycinamide formyltransferase 1: H8M03_04600.
10-Formyltetrahydrofolate <=> Tetrahydrofolate. 10-Formyltetrahydrofolate + 5'-Phosphoribosylglycinamide <=> Tetrahydrofolate + 5'-Phosphoribosyl-N-formylglycinamide (R04325, EC 2.1.2.2). Catalysed by phosphoribosylglycinamide formyltransferase 1: H8M03_04600.
10-Formyltetrahydrofolate <=> Tetrahydrofolate. 10-Formyltetrahydrofolate + 1-(5'-Phosphoribosyl)-5-amino-4-imidazolecarboxamide <=> Tetrahydrofolate + 1-(5'-Phosphoribosyl)-5-formamido-4-imidazolecarboxamide (R04560, EC 2.1.2.3). Catalysed by phosphoribosylaminoimidazolecarboxamide formyltransferase / IMP cyclohydrolase: purH (H8M03_08485).

Other genes on the map:
gcvPA (H8M03_01240): glycine cleavage system P protein (glycine dehydrogenase) subunit 1 [K00282; EC 1.4.4.2]
gcvPB (H8M03_01245): glycine cleavage system P protein (glycine dehydrogenase) subunit 2 [K00283; EC 1.4.4.2]
lpdA (H8M03_05275): dihydrolipoyl dehydrogenase [K00382; EC 1.8.1.4]
lpdA (H8M03_11260): dihydrolipoyl dehydrogenase [K00382; EC 1.8.1.4]
gcvH (H8M03_01230): glycine cleavage system H protein [K02437]

Modules complete in this genome:
Glycine cleavage system (M00621)
